# Propanoate metabolism - Trypanosoma brucei brucei
KEGG pathway tbr00640
Organism: Trypanosoma brucei brucei (Eukaryotes > Protists > Euglenozoa > Kinetoplasts)
Projected from a reference pathway through KEGG orthologs, so not all of it need apply to this organism.
Class: Metabolism > Carbohydrate metabolism

Reactions:
- Propenoyl-CoA <=> 3-Hydroxypropionyl-CoA. 3-Hydroxypropionyl-CoA <=> Propenoyl-CoA + H2O (R03045, EC 4.2.1.17). Catalysed by enoyl-CoA hydratase: Tb927.3.4850.
- 3-Hydroxypropionyl-CoA => 3-Hydroxypropanoate. 3-Hydroxypropanoate + CoA <=> 3-Hydroxypropionyl-CoA + H2O (R03158, EC 3.1.2.4). Catalysed by 3-hydroxyisobutyryl-CoA hydrolase: Tb11.01.8200.
- Propanoyl-CoA <=> Propionyladenylate. Propionyladenylate + CoA <=> AMP + Propanoyl-CoA (R00926, EC 6.2.1.1). Catalysed by acetyl-CoA synthetase: Tb927.8.2520.
- Propionyladenylate <=> Propanoate. ATP + Propanoate <=> Diphosphate + Propionyladenylate (R01354, EC 6.2.1.1). Catalysed by acetyl-CoA synthetase: Tb927.8.2520.
- Thiamin diphosphate + 2-Oxobutanoate => 2-(alpha-Hydroxypropyl)thiamine diphosphate. 2-Oxobutanoate + Thiamin diphosphate <=> 2-(alpha-Hydroxypropyl)thiamine diphosphate + CO2 (R10996, EC 1.2.4.4). Catalysed by 2-oxoisovalerate dehydrogenase E1 component subunit alpha: Tb10.70.7550; 2-oxoisovalerate dehydrogenase E1 component subunit beta: Tb10.70.2900.
- 2-(alpha-Hydroxypropyl)thiamine diphosphate + Enzyme N6-(lipoyl)lysine <=> Enzyme N6-(S-propyldihydrolipoyl)lysine + Thiamin diphosphate (R10997, EC 1.2.4.4). Catalysed by 2-oxoisovalerate dehydrogenase E1 component subunit alpha: Tb10.70.7550; 2-oxoisovalerate dehydrogenase E1 component subunit beta: Tb10.70.2900.
- Enzyme N6-(S-propyldihydrolipoyl)lysine => Enzyme N6-(dihydrolipoyl)lysine + Propanoyl-CoA. Propanoyl-CoA + Enzyme N6-(dihydrolipoyl)lysine <=> CoA + Enzyme N6-(S-propyldihydrolipoyl)lysine (R10998, EC 2.3.1.168). Catalysed by 2-oxoisovalerate dehydrogenase E2 component (dihydrolipoyl transacylase): Tb927.5.4330.
- Enzyme N6-(dihydrolipoyl)lysine => Enzyme N6-(lipoyl)lysine. Enzyme N6-(dihydrolipoyl)lysine + NAD+ <=> Enzyme N6-(lipoyl)lysine + NADH + H+ (R07618, EC 1.8.1.4). Catalysed by dihydrolipoyl dehydrogenase: Tb11.01.8470, Tb927.3.4390, Tb927.4.5040, Tb927.8.7380.
- Acetyl-CoA => Malonyl-CoA. ATP + Acetyl-CoA + HCO3- <=> ADP + Orthophosphate + Malonyl-CoA (R00742, EC 6.4.1.2). Catalysed by acetyl-CoA carboxylase / biotin carboxylase 1: Tb927.8.7100.
- Malonyl-CoA => Acetyl-CoA. Malonyl-CoA <=> Acetyl-CoA + CO2 (R00233, EC 4.1.1.9). Catalysed by malonyl-CoA decarboxylase: Tb927.8.1060.
- Succinate <=> Succinyl-CoA. GTP + Succinate + CoA <=> GDP + Orthophosphate + Succinyl-CoA (R00432, EC 6.2.1.4). Catalysed by succinyl-CoA synthetase alpha subunit: Tb927.3.2230; succinyl-CoA synthetase beta subunit: Tb10.6k15.3250.

Compounds on the reference map, across all species:
Acetyl-CoA; Oxaloacetate; Succinate; Thiamin diphosphate; Malonyl-CoA; Succinyl-CoA; beta-Alanine; Propanoyl-CoA; 2-Oxobutanoate; Glycerone phosphate; Propanoate; (S)-Lactate; 3-Oxopropanoate; (S)-Lactaldehyde; Propanal; Acrylic acid; Methylglyoxal; Propane-1,2-diol; (S)-Methylmalonyl-CoA; Propynoate; Lactoyl-CoA; Propenoyl-CoA; 3-Hydroxypropanoate; (R)-Methylmalonyl-CoA; Methylmalonate; 2-Methylcitrate; beta-Alanyl-CoA; Propanoyl phosphate; (Z)-But-2-ene-1,2,3-tricarboxylate; (2S,3R)-3-Hydroxybutane-1,2,3-tricarboxylate; Hydroxyacetone; 3-Hydroxypropionyl-CoA; Propane-1-ol; Propionyladenylate; 2-Hydroxybutanoic acid; 3-Oxopropionyl-CoA; (S)-Methylmalonate semialdehyde; Enzyme N6-(lipoyl)lysine; Enzyme N6-(dihydrolipoyl)lysine; 2-(alpha-Hydroxypropyl)thiamine diphosphate; Enzyme N6-(S-propyldihydrolipoyl)lysine; 2-Methyl-trans-aconitate

Related pathways:
- Glycolysis / Gluconeogenesis; Citrate cycle (TCA cycle); Glycine, serine and threonine metabolism; Cysteine and methionine metabolism; Valine, leucine and isoleucine degradation; beta-Alanine metabolism; Pyruvate metabolism; Pantothenate and CoA biosynthesis
